CDP-diacylglycerol biosynthesis in Fusarium coffeatum

Class: Phospholipid metabolism. Proteins placed by automatic annotation (unreviewed entries).

Sub-pathway: CDP-diacylglycerol from sn-glycerol 3-phosphate
Step 3 of 3: phosphatidate cytidylyltransferase (EC 2.7.7.41). Genes: FIESC28_06874 (A0A366RIG2)
  a 1,2-diacyl-sn-glycero-3-phosphate + CTP + H(+) = a CDP-1,2-diacyl-sn-glycerol + diphosphate [RHEA:16229]

Not placed at a step:
Other members. Genes: FIESC28_04794 (A0A366RX83)
